Organism: Galactobacter valiniphilus. Proteins placed by automatic annotation (unreviewed entries).

Sub-pathway: NH(3) and pyruvate from L-alanine
Step 1 of 1: alanine dehydrogenase (EC 1.4.1.1). Genes: ald (DWB68_01455, A0A399JDF4)
  L-alanine + NAD(+) + H2O = pyruvate + NH4(+) + NADH + H(+) [RHEA:18405]

Pathway: L-alanine degradation via dehydrogenase pathway (amino-acid degradation) in Galactobacter valiniphilus.
